A KEGG organism pathway
Organism: Candidatus Blochmannia ocreatus (nom. nud.) (Prokaryotes > Bacteria > Enterobacteria > Blochmanniella)
Genes are placed on KEGG's reference pathway by orthology. The organism may not use every step.

[Reaction sequence 1]
Step 1: Acetyl-[acyl-carrier protein] + Malonyl-[acyl-carrier protein] => Acetoacetyl-[acp]. Acetyl-[acyl-carrier protein] + Malonyl-[acyl-carrier protein] <=> Acetoacetyl-[acp] + CO2 + Acyl-carrier protein (R04355, EC 2.3.1.41). Catalysed by 3-oxoacyl-[acyl-carrier-protein] synthase I: fabB (M9405_02420).
Step 2: Acetoacetyl-[acp] <=> (3R)-3-Hydroxybutanoyl-[acyl-carrier protein]. (3R)-3-Hydroxybutanoyl-[acyl-carrier protein] + NADP+ <=> Acetoacetyl-[acp] + NADPH + H+ (R04533, EC 1.1.1.100). Catalysed by 3-oxoacyl-[acyl-carrier protein] reductase: fabG (M9405_01955).
Step 3: (3R)-3-Hydroxybutanoyl-[acyl-carrier protein] <=> But-2-enoyl-[acyl-carrier protein]. (3R)-3-Hydroxybutanoyl-[acyl-carrier protein] <=> But-2-enoyl-[acyl-carrier protein] + H2O (R04428, EC 4.2.1.59). Catalysed by 3-hydroxyacyl-[acyl-carrier protein] dehydratase / trans-2-decenoyl-[acyl-carrier protein] isomerase: fabA (M9405_02020); 3-hydroxyacyl-[acyl-carrier-protein] dehydratase: fabZ (M9405_01315).
Step 4: But-2-enoyl-[acyl-carrier protein] <=> Butyryl-[acp]. Butyryl-[acp] + NAD+ <=> But-2-enoyl-[acyl-carrier protein] + NADH + H+ (R04429, EC 1.3.1.9). Catalysed by enoyl-[acyl-carrier protein] reductase I: M9405_02040. Alternatively: Butyryl-[acp] + NADP+ <=> But-2-enoyl-[acyl-carrier protein] + NADPH + H+ (R04430, EC 1.3.1.10). Catalysed by enoyl-[acyl-carrier protein] reductase I: M9405_02040.
Step 5: Butyryl-[acp] + Malonyl-[acyl-carrier protein] => 3-Oxohexanoyl-[acp]. Butyryl-[acp] + Malonyl-[acyl-carrier protein] <=> 3-Oxohexanoyl-[acp] + CO2 + Acyl-carrier protein (R04952, EC 2.3.1.41). Catalysed by 3-oxoacyl-[acyl-carrier-protein] synthase I: fabB.
Step 6: 3-Oxohexanoyl-[acp] <=> (3R)-3-Hydroxyhexanoyl-[acyl-carrier protein]. (3R)-3-Hydroxyhexanoyl-[acyl-carrier protein] + NADP+ <=> 3-Oxohexanoyl-[acp] + NADPH + H+ (R04953, EC 1.1.1.100). Catalysed by 3-oxoacyl-[acyl-carrier protein] reductase: fabG.
Step 7: (3R)-3-Hydroxyhexanoyl-[acyl-carrier protein] <=> trans-Hex-2-enoyl-[acp]. (3R)-3-Hydroxyhexanoyl-[acyl-carrier protein] <=> trans-Hex-2-enoyl-[acp] + H2O (R04954, EC 4.2.1.59). Catalysed by 3-hydroxyacyl-[acyl-carrier protein] dehydratase / trans-2-decenoyl-[acyl-carrier protein] isomerase: fabA; 3-hydroxyacyl-[acyl-carrier-protein] dehydratase: fabZ.
Step 8: trans-Hex-2-enoyl-[acp] <=> Hexanoyl-[acp]. Hexanoyl-[acp] + NAD+ <=> trans-Hex-2-enoyl-[acp] + NADH + H+ (R04955, EC 1.3.1.9). Catalysed by enoyl-[acyl-carrier protein] reductase I: M9405_02040. Alternatively: Hexanoyl-[acp] + NADP+ <=> trans-Hex-2-enoyl-[acp] + NADPH + H+ (R04956, EC 1.3.1.10). Catalysed by enoyl-[acyl-carrier protein] reductase I: M9405_02040.
Step 9: Hexanoyl-[acp] + Malonyl-[acyl-carrier protein] => 3-Oxooctanoyl-[acp]. Hexanoyl-[acp] + Malonyl-[acyl-carrier protein] <=> 3-Oxooctanoyl-[acp] + CO2 + Acyl-carrier protein (R04957, EC 2.3.1.41). Catalysed by 3-oxoacyl-[acyl-carrier-protein] synthase I: fabB.
Step 10: 3-Oxooctanoyl-[acp] <=> (3R)-3-Hydroxyoctanoyl-[acyl-carrier protein]. (3R)-3-Hydroxyoctanoyl-[acyl-carrier protein] + NADP+ <=> 3-Oxooctanoyl-[acp] + NADPH + H+ (R04536, EC 1.1.1.100). Catalysed by 3-oxoacyl-[acyl-carrier protein] reductase: fabG.
Step 11: (3R)-3-Hydroxyoctanoyl-[acyl-carrier protein] <=> trans-Oct-2-enoyl-[acp]. (3R)-3-Hydroxyoctanoyl-[acyl-carrier protein] <=> trans-Oct-2-enoyl-[acp] + H2O (R04537, EC 4.2.1.59). Catalysed by 3-hydroxyacyl-[acyl-carrier protein] dehydratase / trans-2-decenoyl-[acyl-carrier protein] isomerase: fabA; 3-hydroxyacyl-[acyl-carrier-protein] dehydratase: fabZ.
Step 12: trans-Oct-2-enoyl-[acp] <=> Octanoyl-[acp]. Octanoyl-[acp] + NAD+ <=> trans-Oct-2-enoyl-[acp] + NADH + H+ (R04958, EC 1.3.1.9). Catalysed by enoyl-[acyl-carrier protein] reductase I: M9405_02040. Alternatively: Octanoyl-[acp] + NADP+ <=> trans-Oct-2-enoyl-[acp] + NADPH + H+ (R04959, EC 1.3.1.10). Catalysed by enoyl-[acyl-carrier protein] reductase I: M9405_02040.
Step 13: Octanoyl-[acp] + Malonyl-[acyl-carrier protein] => 3-Oxodecanoyl-[acp]. Octanoyl-[acp] + Malonyl-[acyl-carrier protein] <=> 3-Oxodecanoyl-[acp] + CO2 + Acyl-carrier protein (R04960, EC 2.3.1.41). Catalysed by 3-oxoacyl-[acyl-carrier-protein] synthase I: fabB.
Step 14: 3-Oxodecanoyl-[acp] <=> (3R)-3-Hydroxydecanoyl-[acyl-carrier protein]. (3R)-3-Hydroxydecanoyl-[acyl-carrier protein] + NADP+ <=> 3-Oxodecanoyl-[acp] + NADPH (R04534, EC 1.1.1.100). Catalysed by 3-oxoacyl-[acyl-carrier protein] reductase: fabG.
Step 15: (3R)-3-Hydroxydecanoyl-[acyl-carrier protein] <=> trans-Dec-2-enoyl-[acp]. (3R)-3-Hydroxydecanoyl-[acyl-carrier protein] <=> trans-Dec-2-enoyl-[acp] + H2O (R04535, EC 4.2.1.59). Catalysed by 3-hydroxyacyl-[acyl-carrier protein] dehydratase / trans-2-decenoyl-[acyl-carrier protein] isomerase: fabA; 3-hydroxyacyl-[acyl-carrier-protein] dehydratase: fabZ.
Step 16: trans-Dec-2-enoyl-[acp] <=> Decanoyl-[acp]. Decanoyl-[acp] + NAD+ <=> trans-Dec-2-enoyl-[acp] + NADH + H+ (R04961, EC 1.3.1.9). Catalysed by enoyl-[acyl-carrier protein] reductase I: M9405_02040. Alternatively: Decanoyl-[acp] + NADP+ <=> trans-Dec-2-enoyl-[acp] + NADPH + H+ (R04962, EC 1.3.1.10). Catalysed by enoyl-[acyl-carrier protein] reductase I: M9405_02040.
Step 17: Decanoyl-[acp] + Malonyl-[acyl-carrier protein] => 3-Oxododecanoyl-[acp]. Decanoyl-[acp] + Malonyl-[acyl-carrier protein] <=> 3-Oxododecanoyl-[acp] + CO2 + Acyl-carrier protein (R04963, EC 2.3.1.41). Catalysed by 3-oxoacyl-[acyl-carrier-protein] synthase I: fabB.
Step 18: 3-Oxododecanoyl-[acp] <=> (3R)-3-Hydroxydodecanoyl-[acyl-carrier protein]. (3R)-3-Hydroxydodecanoyl-[acyl-carrier protein] + NADP+ <=> 3-Oxododecanoyl-[acp] + NADPH + H+ (R04964, EC 1.1.1.100). Catalysed by 3-oxoacyl-[acyl-carrier protein] reductase: fabG.
Step 19: (3R)-3-Hydroxydodecanoyl-[acyl-carrier protein] <=> trans-Dodec-2-enoyl-[acp]. (3R)-3-Hydroxydodecanoyl-[acyl-carrier protein] <=> trans-Dodec-2-enoyl-[acp] + H2O (R04965, EC 4.2.1.59). Catalysed by 3-hydroxyacyl-[acyl-carrier protein] dehydratase / trans-2-decenoyl-[acyl-carrier protein] isomerase: fabA; 3-hydroxyacyl-[acyl-carrier-protein] dehydratase: fabZ.
Step 20: trans-Dodec-2-enoyl-[acp] <=> Dodecanoyl-[acyl-carrier protein]. Dodecanoyl-[acyl-carrier protein] + NAD+ <=> trans-Dodec-2-enoyl-[acp] + NADH + H+ (R04724, EC 1.3.1.9). Catalysed by enoyl-[acyl-carrier protein] reductase I: M9405_02040. Alternatively: Dodecanoyl-[acyl-carrier protein] + NADP+ <=> trans-Dodec-2-enoyl-[acp] + NADPH + H+ (R04725, EC 1.3.1.10). Catalysed by enoyl-[acyl-carrier protein] reductase I: M9405_02040.
Step 21: Dodecanoyl-[acyl-carrier protein] + Malonyl-[acyl-carrier protein] => 3-Oxotetradecanoyl-[acp]. Dodecanoyl-[acyl-carrier protein] + Malonyl-[acyl-carrier protein] <=> 3-Oxotetradecanoyl-[acp] + CO2 + Acyl-carrier protein (R04726, EC 2.3.1.41). Catalysed by 3-oxoacyl-[acyl-carrier-protein] synthase I: fabB.
Step 22: 3-Oxotetradecanoyl-[acp] <=> (3R)-3-Hydroxytetradecanoyl-[acyl-carrier protein]. (3R)-3-Hydroxytetradecanoyl-[acyl-carrier protein] + NADP+ <=> 3-Oxotetradecanoyl-[acp] + NADPH + H+ (R04566, EC 1.1.1.100). Catalysed by 3-oxoacyl-[acyl-carrier protein] reductase: fabG.
Step 23: (3R)-3-Hydroxytetradecanoyl-[acyl-carrier protein] <=> trans-Tetradec-2-enoyl-[acp]. (3R)-3-Hydroxytetradecanoyl-[acyl-carrier protein] <=> trans-Tetradec-2-enoyl-[acp] + H2O (R04568, EC 4.2.1.59). Catalysed by 3-hydroxyacyl-[acyl-carrier protein] dehydratase / trans-2-decenoyl-[acyl-carrier protein] isomerase: fabA; 3-hydroxyacyl-[acyl-carrier-protein] dehydratase: fabZ.
Step 24: trans-Tetradec-2-enoyl-[acp] <=> Tetradecanoyl-[acp]. Tetradecanoyl-[acp] + NAD+ <=> trans-Tetradec-2-enoyl-[acp] + NADH + H+ (R04966, EC 1.3.1.9). Catalysed by enoyl-[acyl-carrier protein] reductase I: M9405_02040. Alternatively: Tetradecanoyl-[acp] + NADP+ <=> trans-Tetradec-2-enoyl-[acp] + NADPH + H+ (R04967, EC 1.3.1.10). Catalysed by enoyl-[acyl-carrier protein] reductase I: M9405_02040.
Step 25: Tetradecanoyl-[acp] + Malonyl-[acyl-carrier protein] => 3-Oxohexadecanoyl-[acp]. Tetradecanoyl-[acp] + Malonyl-[acyl-carrier protein] <=> 3-Oxohexadecanoyl-[acp] + CO2 + Acyl-carrier protein (R04968, EC 2.3.1.41). Catalysed by 3-oxoacyl-[acyl-carrier-protein] synthase I: fabB.
Step 26: 3-Oxohexadecanoyl-[acp] <=> (3R)-3-Hydroxypalmitoyl-[acyl-carrier protein]. (3R)-3-Hydroxypalmitoyl-[acyl-carrier protein] + NADP+ <=> 3-Oxohexadecanoyl-[acp] + NADPH + H+ (R04543, EC 1.1.1.100). Catalysed by 3-oxoacyl-[acyl-carrier protein] reductase: fabG.
Step 27: (3R)-3-Hydroxypalmitoyl-[acyl-carrier protein] <=> trans-Hexadec-2-enoyl-[acp]. (3R)-3-Hydroxypalmitoyl-[acyl-carrier protein] <=> trans-Hexadec-2-enoyl-[acp] + H2O (R04544, EC 4.2.1.59). Catalysed by 3-hydroxyacyl-[acyl-carrier protein] dehydratase / trans-2-decenoyl-[acyl-carrier protein] isomerase: fabA; 3-hydroxyacyl-[acyl-carrier-protein] dehydratase: fabZ.
Step 28: trans-Hexadec-2-enoyl-[acp] <=> Hexadecanoyl-[acp]. Hexadecanoyl-[acp] + NAD+ <=> trans-Hexadec-2-enoyl-[acp] + NADH + H+ (R04969, EC 1.3.1.9). Catalysed by enoyl-[acyl-carrier protein] reductase I: M9405_02040. Alternatively: Hexadecanoyl-[acp] + NADP+ <=> trans-Hexadec-2-enoyl-[acp] + NADPH + H+ (R04970, EC 1.3.1.10). Catalysed by enoyl-[acyl-carrier protein] reductase I: M9405_02040.

[Reaction sequence 2 (genes listed for only part of it)]
Step 1: Acetyl-CoA <=> Malonyl-CoA. ATP + Acetyl-CoA + HCO3- <=> ADP + Orthophosphate + Malonyl-CoA (R00742, EC 6.4.1.2). Catalysed by acetyl-CoA carboxylase, biotin carboxylase subunit: accC (M9405_01350); acetyl-CoA carboxylase carboxyl transferase subunit alpha: accA (M9405_01335); acetyl-CoA carboxylase carboxyl transferase subunit beta: accD (M9405_02405); acetyl-CoA carboxylase biotin carboxyl carrier protein: accB (M9405_01355).
Step 2: Malonyl-CoA => Malonyl-[acyl-carrier protein]. Malonyl-CoA + Acyl-carrier protein <=> CoA + Malonyl-[acyl-carrier protein] (R01626, EC 2.3.1.39). Catalysed by [acyl-carrier-protein] S-malonyltransferase: fabD (M9405_01960).
Step 3: From the substrate of step 1: Acetyl-CoA => Acetyl-[acyl-carrier protein]. Reaction R01624. No gene is listed for this step.
Step 4: Acetyl-[acyl-carrier protein] + Malonyl-[acyl-carrier protein] => Acetoacetyl-[acp]. Reaction R04355 (fabB), as in step 1 of reaction sequence 1.
Alternative to steps 3-4: Acetyl-CoA + Malonyl-[acyl-carrier protein] => Acetoacetyl-[acp]. Acetyl-CoA + Malonyl-[acyl-carrier protein] <=> Acetoacetyl-[acp] + CoA + CO2 (R10707, EC 2.3.1.180). Catalysed by 3-oxoacyl-[acyl-carrier-protein] synthase III: M9405_01965.

[Further reactions]
Acyl-[acyl-carrier protein] + Malonyl-[acyl-carrier protein] => 3-Oxoacyl-[acyl-carrier protein]. Acyl-[acyl-carrier protein] + Malonyl-[acyl-carrier protein] <=> 3-Oxoacyl-[acyl-carrier protein] + CO2 + Acyl-carrier protein (R02768, EC 2.3.1.41). Catalysed by 3-oxoacyl-[acyl-carrier-protein] synthase I: fabB.
3-Oxoacyl-[acyl-carrier protein] <=> (3R)-3-Hydroxyacyl-[acyl-carrier protein]. (3R)-3-Hydroxyacyl-[acyl-carrier protein] + NADP+ <=> 3-Oxoacyl-[acyl-carrier protein] + NADPH + H+ (R02767, EC 1.1.1.100). Catalysed by 3-oxoacyl-[acyl-carrier protein] reductase: fabG.
(3R)-3-Hydroxyacyl-[acyl-carrier protein] <=> trans-2,3-Dehydroacyl-[acyl-carrier protein]. (3R)-3-Hydroxyacyl-[acyl-carrier protein] <=> trans-2,3-Dehydroacyl-[acyl-carrier protein] + H2O (R10208, EC 4.2.1.59). Catalysed by 3-hydroxyacyl-[acyl-carrier protein] dehydratase / trans-2-decenoyl-[acyl-carrier protein] isomerase: fabA; 3-hydroxyacyl-[acyl-carrier-protein] dehydratase: fabZ.
trans-2,3-Dehydroacyl-[acyl-carrier protein] <=> Acyl-[acyl-carrier protein]. Acyl-[acyl-carrier protein] + NAD+ <=> trans-2,3-Dehydroacyl-[acyl-carrier protein] + NADH + H+ (R01403, EC 1.3.1.9). Catalysed by enoyl-[acyl-carrier protein] reductase I: M9405_02040.
trans-2,3-Dehydroacyl-[acyl-carrier protein] <=> Acyl-[acyl-carrier protein]. Acyl-[acyl-carrier protein] + NADP+ <=> trans-2,3-Dehydroacyl-[acyl-carrier protein] + NADPH + H+ (R01404, EC 1.3.1.10). Catalysed by enoyl-[acyl-carrier protein] reductase I: M9405_02040.
Hexadecanoyl-[acp] + Malonyl-[acyl-carrier protein] => 3-Oxostearoyl-[acp]. Hexadecanoyl-[acp] + Malonyl-[acyl-carrier protein] <=> 3-Oxostearoyl-[acp] + Acyl-carrier protein + CO2 (R07762, EC 2.3.1.41). Catalysed by 3-oxoacyl-[acyl-carrier-protein] synthase I: fabB.
3-Oxostearoyl-[acp] <=> (3R)-3-Hydroxyoctadecanoyl-[acyl-carrier protein]. 3-Oxostearoyl-[acp] + NADPH + H+ <=> (3R)-3-Hydroxyoctadecanoyl-[acyl-carrier protein] + NADP+ (R07763, EC 1.1.1.100). Catalysed by 3-oxoacyl-[acyl-carrier protein] reductase: fabG.
(3R)-3-Hydroxyoctadecanoyl-[acyl-carrier protein] <=> (2E)-Octadecenoyl-[acp]. (3R)-3-Hydroxyoctadecanoyl-[acyl-carrier protein] <=> (2E)-Octadecenoyl-[acp] + H2O (R07764, EC 2.3.1.-, 4.2.1.-). Catalysed by 3-hydroxyacyl-[acyl-carrier-protein] dehydratase: fabZ.
(2E)-Octadecenoyl-[acp] <=> Octadecanoyl-[acyl-carrier protein]. (2E)-Octadecenoyl-[acp] + NADH + H+ <=> Octadecanoyl-[acyl-carrier protein] + NAD+ (R07765, EC 1.3.1.9). Catalysed by enoyl-[acyl-carrier protein] reductase I: M9405_02040.
trans-Dec-2-enoyl-[acp] <=> cis-Dec-3-enoyl-[acp] (R07639, EC 5.3.3.14). Catalysed by 3-hydroxyacyl-[acyl-carrier protein] dehydratase / trans-2-decenoyl-[acyl-carrier protein] isomerase: fabA.

[Other genes on the map]
acpP (M9405_01950): acyl carrier protein [K02078]

Name of this pathway: Fatty acid biosynthesis - Candidatus Blochmannia ocreatus (nom. nud.)
KEGG pathway bocr00061
Class: Metabolism > Lipid metabolism

[Modules complete in this genome]
Fatty acid biosynthesis, initiation (M00082)
Fatty acid biosynthesis, elongation (M00083)
